Organism: Physcomitrium patens. Proteins placed by automatic annotation (unreviewed entries).

Sub-pathway: sn-glycerol 3-phosphate from glycerol
Step 1 of 1: glycerol kinase (EC 2.7.1.30). Genes: LOC112282612 (A0A2K1KJ59)
  glycerol + ATP = sn-glycerol 3-phosphate + ADP + H(+) [RHEA:21644]

Not placed at a step:
Other members. Genes: LOC112295697 (A0A2K1IY23)

Pathway: glycerol degradation via glycerol kinase pathway (polyol metabolism) in Physcomitrium patens.
